Peptidoglycan biosynthesis in Vibrio palustris

Class: Cell wall biogenesis. Proteins placed by automatic annotation (unreviewed entries).

Member: D-alanine--D-alanine ligase (EC 6.3.2.4). Genes: ddlA (VPAL9027_01843, A0A1R4B4L6)
  2 D-alanine + ATP = D-alanyl-D-alanine + ADP + phosphate + H(+) [RHEA:11224]
Member: UDP-N-acetylmuramate dehydrogenase (EC 1.3.1.98). Genes: murB_1 (VPAL9027_01487, A0A1R4B3M8), murB_2 (VPAL9027_03437, A0A1R4B916)
  UDP-N-acetyl-alpha-D-muramate + NADP(+) = UDP-N-acetyl-3-O-(1-carboxyvinyl)-alpha-D-glucosamine + NADPH + H(+) [RHEA:12248]
Member: glutamate racemase (EC 5.1.1.3). Genes: murI (VPAL9027_03154, A0A1R4B8F0)
  L-glutamate = D-glutamate [RHEA:12813]
Member: UDP-N-acetylmuramoyl-L-alanine--D-glutamate ligase (EC 6.3.2.9). Genes: murD (VPAL9027_00039, A0A1R4AZP0)
  UDP-N-acetyl-alpha-D-muramoyl-L-alanine + D-glutamate + ATP = UDP-N-acetyl-alpha-D-muramoyl-L-alanyl-D-glutamate + ADP + phosphate + H(+) [RHEA:16429]
Member: UDP-N-acetylglucosamine 1-carboxyvinyltransferase (EC 2.5.1.7). Genes: murA (VPAL9027_01599, A0A1R4B3X7)
  phosphoenolpyruvate + UDP-N-acetyl-alpha-D-glucosamine = UDP-N-acetyl-3-O-(1-carboxyvinyl)-alpha-D-glucosamine + phosphate [RHEA:18681]
Member: UDP-N-acetylmuramate--L-alanine ligase (EC 6.3.2.8). Genes: murC (VPAL9027_00042, A0A1R4AZN7)
  UDP-N-acetyl-alpha-D-muramate + L-alanine + ATP = UDP-N-acetyl-alpha-D-muramoyl-L-alanine + ADP + phosphate + H(+) [RHEA:23372]
Member: UDP-N-acetylmuramoyl-L-alanyl-D-glutamate--2,6-diaminopimelate ligase (EC 6.3.2.13). Genes: murE (VPAL9027_00036, A0A1R4AZN2)
  UDP-N-acetyl-alpha-D-muramoyl-L-alanyl-D-glutamate + meso-2,6-diaminopimelate + ATP = UDP-N-acetyl-alpha-D-muramoyl-L-alanyl-gamma-D-glutamyl-meso-2,6-diaminopimelate + ADP + phosphate + H(+) [RHEA:23676]
Member: peptidoglycan glycosyltransferase (EC 2.4.99.28). Genes: ftsW (VPAL9027_00040, A0A1R4AZN9), mrdB (VPAL9027_00631, A0A1R4B1A0), mrcA (VPAL9027_01703, A0A1R4B491), pbpF (VPAL9027_01839, A0A1R4B4M2), mrcB (VPAL9027_03383, A0A1R4B8U7)
  [GlcNAc-(1->4)-Mur2Ac(oyl-L-Ala-gamma-D-Glu-L-Lys-D-Ala-D-Ala)](n)-di-trans,octa-cis-undecaprenyl diphosphate + beta-D-GlcNAc-(1->4)-Mur2Ac(oyl-L-Ala-gamma-D-Glu-L-Lys-D-Ala-D-Ala)-di-trans,octa-cis-undecaprenyl diphosphate = [GlcNAc-(1->4)-Mur2Ac(oyl-L-Ala-gamma-D-Glu-L-Lys-D-Ala-D-Ala)](n+1)-di-trans,octa-cis-undecaprenyl diphosphate + di-trans,octa-cis-undecaprenyl diphosphate + H(+) [RHEA:23708]
Member: UDP-N-acetylmuramoyl-tripeptide--D-alanyl-D-alanine ligase (EC 6.3.2.10). Genes: murF (VPAL9027_00037, A0A1R4AZQ9)
  D-alanyl-D-alanine + UDP-N-acetyl-alpha-D-muramoyl-L-alanyl-gamma-D-glutamyl-meso-2,6-diaminopimelate + ATP = UDP-N-acetyl-alpha-D-muramoyl-L-alanyl-gamma-D-glutamyl-meso-2,6-diaminopimeloyl-D-alanyl-D-alanine + ADP + phosphate + H(+) [RHEA:28374]
Member: phospho-N-acetylmuramoyl-pentapeptide-transferase (EC 2.7.8.13). Genes: mraY (VPAL9027_00038, A0A1R4AZP3)
  UDP-N-acetyl-alpha-D-muramoyl-L-alanyl-gamma-D-glutamyl-meso-2,6-diaminopimeloyl-D-alanyl-D-alanine + di-trans,octa-cis-undecaprenyl phosphate = di-trans,octa-cis-undecaprenyl diphospho-N-acetyl-alpha-D-muramoyl-L-alanyl-D-glutamyl-meso-2,6-diaminopimeloyl-D-alanyl-D-alanine + UMP [RHEA:28386]
Member: undecaprenyldiphospho-muramoylpentapeptide beta-N-acetylglucosaminyltransferase (EC 2.4.1.227). Genes: murG (VPAL9027_00041, A0A1R4AZN6)
  di-trans,octa-cis-undecaprenyl diphospho-N-acetyl-alpha-D-muramoyl-L-alanyl-D-glutamyl-meso-2,6-diaminopimeloyl-D-alanyl-D-alanine + UDP-N-acetyl-alpha-D-glucosamine = di-trans,octa-cis-undecaprenyl diphospho-[N-acetyl-alpha-D-glucosaminyl-(1->4)]-N-acetyl-alpha-D-muramoyl-L-alanyl-D-glutamyl-meso-2,6-diaminopimeloyl-D-alanyl-D-alanine + UDP + H(+) [RHEA:31227]
Other members. Genes: ftsI (VPAL9027_00035, A0A1R4AZM9), dacA (VPAL9027_00629, A0A1R4B195), spoVD (VPAL9027_00632, A0A1R4B198), VPAL9027_01152 (A0A1R4B2S4), ycfS (VPAL9027_02392, A0A1R4B667), murJ (VPAL9027_03326, A0A1R4B8X3)
